AGORA2 Corynebacterium jeikeium Cj30184 10: Cell wall biosynthesis
Organism: Corynebacterium jeikeium Cj30184 10
54 reactions and 16 genes.

- N-Acetyl-beta-D-mannosaminyl-1,4-N-acetyl-D- glucosaminyldiphosphoundecaprenol + 45 CDPglycerol <-> 45 CMP + 45 H+ + Prenol-45n teichoic acid in the cytosol. CDP-glycerol polyglycerophosphate glycerophosphotransferase, no gene assigned.
- 45 D-alanine + 45 ATP + Prenol-45n teichoic acid -> 45 AMP + 45 H2O + 45 Diphosphate + Prenol-45n teichoic acid-alanine substituted in the cytosol. D-alanine-polyphosphoribitol ligase, no gene assigned.
- Peptidoglycan polymer (n-1 subunits) + Prenol-45n teichoic acid-alanine substituted <-> glycerol teichoic acid (n=45), linked, D-ala substituted + Undecaprenyl phosphate in the cytosol. Teichoic acid D-alanine substituted export, no gene assigned.
- UDP-N-acetyl-alpha-D-glucosamine(2-) + Undecaprenyl phosphate -> UMP + Undecaprenyl diphospho N-acetyl-glucosamine in the cytosol. UDP-N-acetylglucosamine:undecaprenylphosphate N-acetylglucosamine -1-phosphate transferase (EC 2.7.8.33), encoded by JQ45_RS02590.
- H2O + 30 UDP-N-acetyl-D-galactosamine(2-) + 30 UDPglucose <-> minor teichoic acid (acetylgalactosamine glucose phosphate, n=30) + 30 UDP + 30 UMP in the cytosol. Minor teichoic acid synthesis (n=30), no gene assigned.
- UDP-N-acetylmuramoyl-L-alanyl-gamma-D-glutamyl-L-lysyl-D-alanyl-D-alanine + Undecaprenyl phosphate -> Undecaprenyl-diphospho-N-acetylmuramoyl-L-alanyl-gamma-D-glutamyl-L-lysyl-D-alanyl-D-alanine + UMP in the cytosol. phospho-N-acetylmuramoyl-pentapeptide-transferase (gamma-glutamate) (EC 2.7.8.13), encoded by JQ45_RS04485.
- Undecaprenyl-diphospho-N-acetylmuramoyl-L-alanyl-gamma-D-glutamyl-L-lysyl-D-alanyl-D-alanine + UDP-N-acetyl-alpha-D-glucosamine(2-) -> H+ + Undecaprenyl-diphospho-N-acetylmuramoyl-(N-acetylglucosamine)-L-alanyl-gamma-D-glutamyl-L-lysyl-D-alanyl-D-alanine + UDP in the cytosol. UDP-N-acetylglucosamine-N-acetylmuramyl-(pentapeptide)pyrophosphoryl-undecaprenol N-acetylglucosamine transferase (EC 2.4.1.227), encoded by JQ45_RS04470.
- ATP + Ammonium + Undecaprenyl-diphospho-N-acetylmuramoyl-(N-acetylglucosamine)-L-alanyl-gamma-D-glutamyl-L-lysyl-D-alanyl-D-alanine -> ADP + H+ + phosphate + Undecaprenyl-diphospho-N-acetylmuramoyl-(N-acetylglucosamine)-L-alanyl-D-isoglutaminyl-L-lysyl-D-alanyl-D-alanine in the cytosol. glutamine synthetase (uaaGgla) (EC 6.3.1.2), encoded by JQ45_RS05805 or JQ45_RS05930.
- Undecaprenyl phosphate + UDP-N-acetylmuramoyl-L-alanyl-D-glutamyl-meso-2,6-diaminopimeloyl-D-alanyl-D-alanine -> Undecaprenyl-diphospho-N-acetylmuramoyl-L-alanyl-D-glutamyl-meso-2,6-diaminopimeloyl-D-alanyl-D-alanine + UMP in the cytosol. phospho-N-acetylmuramoyl-pentapeptide-transferase (meso-2,6-diaminopimelate) (EC 2.7.8.13), encoded by JQ45_RS04485.
- UDP-N-acetyl-alpha-D-glucosamine(2-) + Undecaprenyl-diphospho-N-acetylmuramoyl-L-alanyl-D-glutamyl-meso-2,6-diaminopimeloyl-D-alanyl-D-alanine -> H+ + Undecaprenyl-diphospho-N-acetylmuramoyl-(N-acetylglucosamine)-L-ala-D-glu-meso-2,6-diaminopimeloyl-D-ala-D-ala + UDP in the cytosol. UDP-N-acetylglucosamine-N-acetylmuramyl-(pentapeptide)pyrophosphoryl-undecaprenol N-acetylglucosamine transferase (EC 2.4.1.227), encoded by JQ45_RS04470.
- ATP + Ammonium + Undecaprenyl-diphospho-N-acetylmuramoyl-(N-acetylglucosamine)-L-ala-D-glu-meso-2,6-diaminopimeloyl-D-ala-D-ala -> ADP + H+ + phosphate + Undecaprenyl-diphospho-N-acetylmuramoyl-(N-acetylglucosamine)-L-alanyl-D-glutaminyl-meso-2,6-diaminopimeloyl-D-alanyl-D-alanine in the cytosol. glutamine synthetase (uaagmda) (EC 6.3.1.2), encoded by JQ45_RS05805 or JQ45_RS05930.
- Peptidoglycan polymer (n-1 subunits) + H+ + Undecaprenyl-diphospho-N-acetylmuramoyl-(N-acetylglucosamine)-L-ala-D-glu-meso-2,6-diaminopimeloyl-D-ala-D-ala -> Peptidoglycan polymer (n subunits) + CO2 + Undecaprenyl diphosphate in the cytosol. Peptidoglycan subunit synthesis, encoded by JQ45_RS03120 or JQ45_RS04040.
- H2O + Undecaprenyl diphosphate -> H+ + phosphate + Undecaprenyl phosphate in the cytosol. undecaprenyl-diphosphatase (EC 3.6.1.27), encoded by JQ45_RS10385.
- Peptidoglycan polymer (n-1 subunits) + Prenol-45n teichoic acid-glucose substituted <-> glycerol teichoic acid (n=45), linked, glucose substituted + Undecaprenyl phosphate in the cytosol. Teichoic acid glucose substituted export, no gene assigned.
- Peptidoglycan polymer (n-1 subunits) + Prenol-45n teichoic acid <-> glycerol teichoic acid (n=45), linked, unsubstituted + Undecaprenyl phosphate in the cytosol. Teichoic acid unsubstituted export, no gene assigned.
- Prenol-45n teichoic acid + 45 UDPglucose <-> 45 H+ + Prenol-45n teichoic acid-glucose substituted + 45 UDP in the cytosol. Polyglycerol-phosphate alpha-glucosyltransferase, encoded by JQ45_RS06485.
- Acetyl-CoA + D-Glucosamine 1-phosphate -> N-Acetyl-D-glucosamine 1-phosphate + CoA + H+ in the cytosol. glucosamine-1-phosphate N-acetyltransferase (EC 2.3.1.157), encoded by JQ45_RS01915 and JQ45_RS01915.
- ATP + Ammonium + Undecaprenyl-diphospho-N-acetylmuramoyl-(N-acetylglucosamine)-L-alanyl-D-glutamyl-L-lysyl-D-alanyl-D-alanine -> ADP + H+ + phosphate + Undecaprenyl-diphospho-N-acetylmuramoyl-(N-acetylglucosamine)-L-alanyl-D-glutaminyl-L-lysyl-D-alanyl-D-alanine in the cytosol. glutamine synthetase (uaaAgld) (EC 6.3.1.2), encoded by JQ45_RS05805 or JQ45_RS05930.
- 1,2-Diisoheptadecanoyl-sn-glycerol + UDPglucose <-> H+ + Monoglucosyl-1,2 diisoheptadecanoylglycerol + UDP in the cytosol. isoheptadecanoyl-UDP-glucosyltransferase (monoglucosyl), no gene assigned.
- Monoglucosyl-1,2 diisoheptadecanoylglycerol + UDPglucose <-> Diglucosyl-1,2 diisoheptadecanoylglycerol + H+ + UDP in the cytosol. isoheptadecanoyl-UDP-glucosyltransferase (diglucosyl), no gene assigned.
- 24 CDPglycerol + Diglucosyl-1,2 diisoheptadecanoylglycerol <-> 24 CMP + 24 H+ + Isoheptadecanoyllipoteichoic acid (n=24), linked, unsubstituted in the cytosol. isoheptadecanoyl-lipoteichoic acid synthesis (n=24), linked, unsubstituted (EC 2.7.8.12), no gene assigned.
- Isoheptadecanoyllipoteichoic acid (n=24), linked, unsubstituted + 24 UDPglucose <-> 24 H+ + Isoheptadecanoyllipoteichoic acid (n=24), linked, glucose substituted + 24 UDP in the cytosol. Isoheptadecanoyl-lipoteichoic acid synthesis n=24 linked glucose substituted, encoded by JQ45_RS06485.
- 24 D-alanine + 24 ATP + Isoheptadecanoyllipoteichoic acid (n=24), linked, unsubstituted -> 24 AMP + 24 H2O + Isoheptadecanoyllipoteichoic acid (n=24), linked, D-alanine substituted + 24 Diphosphate in the cytosol. Isoheptadecanoyl-lipoteichoic acid synthesis n=24 unlinked D-alanine substituted, no gene assigned.
- Isoheptadecanoyllipoteichoic acid (n=24), linked, unsubstituted + 24 UDP-N-acetyl-alpha-D-glucosamine(2-) <-> 24 H+ + Isoheptadecanoyllipoteichoic acid (n=24), linked, N-acetyl-D-glucosamine + 24 UDP in the cytosol. isoheptadecanoyl-lipoteichoic acid synthesis (n=24), linked, N-acetylglucosamine substituted (EC 2.7.8.-), encoded by JQ45_RS02590.
- D-Glucosamine 1-phosphate <-> D-Glucosamine 6-phosphate in the cytosol. phosphoglucosamine mutase (EC 5.4.2.10), encoded by JQ45_RS09675.
- 1,2-Diacyl-sn-glycerol (dioctadecanoyl, n-C18:0) + UDPglucose -> H+ + Monoglucosyl-1,2 distearoylglycerol + UDP in the cytosol. Stearoyl-UDP-glucosyltransferase monoglucosyl, no gene assigned.
- Monoglucosyl-1,2 distearoylglycerol + UDPglucose -> Diglucosyl-1,2 distearoylglycerol + H+ + UDP in the cytosol. Stearoyl-UDP-glucosyltransferase diglucosyl, no gene assigned.
- 24 CDPglycerol + Diglucosyl-1,2 distearoylglycerol <-> 24 CMP + 24 H+ + Stearoyllipoteichoic acid (n=24), linked, unsubstituted in the cytosol. stearoyl-lipoteichoic acid synthesis (n=24), linked, unsubstituted (EC 2.7.8.12), no gene assigned.
- Stearoyllipoteichoic acid (n=24), linked, unsubstituted + 24 UDPglucose <-> 24 H+ + Stearoyllipoteichoic acid (n=24), linked, glucose substituted + 24 UDP in the cytosol. Stearoyl-lipoteichoic acsd synthesis n=24 linked glucose substituted, encoded by JQ45_RS06485.
- 24 D-alanine + 24 ATP + Stearoyllipoteichoic acid (n=24), linked, unsubstituted -> 24 AMP + 24 H2O + 24 Diphosphate + Stearoyllipoteichoic acid (n=24), linked, D-alanine substituted in the cytosol. Stearoyl-lipoteichoic acid synthesis n=24 unlinked D-alanine substituted, no gene assigned.
- Stearoyllipoteichoic acid (n=24), linked, unsubstituted + 24 UDP-N-acetyl-alpha-D-glucosamine(2-) <-> 24 H+ + Stearoyllipoteichoic acid (n=24), linked, N-acetyl-D-glucosamine + 24 UDP in the cytosol. stearoyl-lipoteichoic acid synthesis (n=24), linked, N-acetylglucosamine substituted (EC 2.7.8.-), encoded by JQ45_RS02590.
- dTDP-4-dehydro-6-deoxy-alpha-D-glucose(2-) -> dTDP-4-dehydro-6-deoxy-L-mannose(2-) in the cytosol. DTDP-4-Dehydrorhamnose 3, 5-Epimerase (EC 5.1.3.13), encoded by JQ45_RS08585.
- 24 CDPglycerol + Diglucosyl-1,2 dianteisoheptadecanoylglycerol <-> Anteisoheptadecanoyllipoteichoic acid (n=24), linked, unsubstituted + 24 CMP + 24 H+ in the cytosol. anteisoheptadecanoyl-lipoteichoic acid synthesis (n=24), linked, unsubstituted (EC 2.7.8.12), no gene assigned.
- Anteisoheptadecanoyllipoteichoic acid (n=24), linked, unsubstituted + 24 UDPglucose <-> Anteisoheptadecanoyllipoteichoic acid (n=24), linked, glucose substituted + 24 H+ + 24 UDP in the cytosol. Anteisoheptadecanoyl-lipoteichoic acid synthesis n=24 linked glucose substituted, encoded by JQ45_RS06485.
- Anteisoheptadecanoyllipoteichoic acid (n=24), linked, unsubstituted + 24 D-alanine + 24 ATP -> Anteisoheptadecanoyllipoteichoic acid (n=24), linked, D-alanine substituted + 24 AMP + 24 H2O + 24 Diphosphate in the cytosol. Anteisoheptadecanoyl-lipoteichoic acid synthesis n=24 unlinked D-alanine substituted, no gene assigned.
- Anteisoheptadecanoyllipoteichoic acid (n=24), linked, unsubstituted + 24 UDP-N-acetyl-alpha-D-glucosamine(2-) <-> Anteisoheptadecanoyllipoteichoic acid (n=24), linked, N-acetyl-D-glucosamine + 24 H+ + 24 UDP in the cytosol. anteisoheptadecanoyl-lipoteichoic acid synthesis (n=24), linked, N-acetylglucosamine substituted (EC 2.7.8.-), encoded by JQ45_RS02590.
- Myristoyllipoteichoic acid (n=24), linked, unsubstituted + 24 UDPglucose <-> 24 H+ + Myristoyllipoteichoic acid (n=24), linked, glucose substituted + 24 UDP in the cytosol. Myristoyl-lipoteichoic acid synthesis n=24 linked glucose substituted, encoded by JQ45_RS06485.
- Palmitoyllipoteichoic acid (n=24), linked, unsubstituted + 24 UDPglucose <-> 24 H+ + Palmitoyllipoteichoic acid (n=24), linked, glucose substituted + 24 UDP in the cytosol. Palmitoyl-lipoteichoic acid synthesis n=24 linked glucose substituted, encoded by JQ45_RS06485.
- Anteisopentadecanoyllipoteichoic acid (n=24), linked, unsubstituted + 24 UDPglucose <-> Anteisopentadecanoyllipoteichoic acid (n=24), linked, glucose substituted + 24 H+ + 24 UDP in the cytosol. Anteisopentadecanoyl-lipoteichoic acid synthesis n=24 linked glucose substituted, encoded by JQ45_RS06485.
- Isotetradecanoyllipoteichoic acid (n=24), linked, unsubstituted + 24 UDPglucose <-> 24 H+ + Isotetradecanoyllipoteichoic acid (n=24), linked, glucose substituted + 24 UDP in the cytosol. Isotetradecanoyl-lipoteichoic acid synthesis n=24 linked glucose substituted, encoded by JQ45_RS06485.
- Isopentadecanoyllipoteichoic acid (n=24), linked, unsubstituted + 24 UDPglucose <-> 24 H+ + Isopentadecanoyllipoteichoic acid (n=24), linked, glucose substituted + 24 UDP in the cytosol. Isopentadecanoyl-lipoteichoic acid synthesis n=24 linked glucose substituted, encoded by JQ45_RS06485.
- Isohexadecanoyllipoteichoic acid (n=24), linked, unsubstituted + 24 UDPglucose <-> 24 H+ + Isohexadecanoyllipoteichoic acid (n=24), linked, glucose substituted + 24 UDP in the cytosol. Isohexadecanoyl-lipoteichoic acid synthesis n=24 linked glucose substituted, encoded by JQ45_RS06485.
- Myristoyllipoteichoic acid (n=24), linked, unsubstituted + 24 UDP-N-acetyl-alpha-D-glucosamine(2-) <-> 24 H+ + Myristoyllipoteichoic acid (n=24), linked, N-acetyl-D-glucosamine + 24 UDP in the cytosol. myristoyl-lipoteichoic acid synthesis (n=24), linked, N-acetylglucosamine substituted (EC 2.7.8.-), encoded by JQ45_RS02590.
- Palmitoyllipoteichoic acid (n=24), linked, unsubstituted + 24 UDP-N-acetyl-alpha-D-glucosamine(2-) <-> 24 H+ + Palmitoyllipoteichoic acid (n=24), linked, N-acetyl-D-glucosamine + 24 UDP in the cytosol. palmitoyl-lipoteichoic acid synthesis (n=24), linked, N-acetylglucosamine substituted (EC 2.7.8.-), encoded by JQ45_RS02590.
- Anteisopentadecanoyllipoteichoic acid (n=24), linked, unsubstituted + 24 UDP-N-acetyl-alpha-D-glucosamine(2-) <-> Anteisopentadecanoyllipoteichoic acid (n=24), linked, N-acetyl-D-glucosamine + 24 H+ + 24 UDP in the cytosol. anteisopentadecanoyl-lipoteichoic acid synthesis (n=24), linked, N-acetylglucosamine substituted (EC 2.7.8.-), encoded by JQ45_RS02590.
- Isotetradecanoyllipoteichoic acid (n=24), linked, unsubstituted + 24 UDP-N-acetyl-alpha-D-glucosamine(2-) <-> 24 H+ + Isotetradecanoyllipoteichoic acid (n=24), linked, N-acetyl-D-glucosamine + 24 UDP in the cytosol. isotetradecanoyl-lipoteichoic acid synthesis (n=24), linked, N-acetylglucosamine substituted (EC 2.7.8.-), encoded by JQ45_RS02590.
- Isopentadecanoyllipoteichoic acid (n=24), linked, unsubstituted + 24 UDP-N-acetyl-alpha-D-glucosamine(2-) <-> 24 H+ + Isopentadecanoyllipoteichoic acid (n=24), linked, N-acetyl-D-glucosamine + 24 UDP in the cytosol. isopentadecanoyl-lipoteichoic acid synthesis (n=24), linked, N-acetylglucosamine substituted (EC 2.7.8.-), encoded by JQ45_RS02590.
- Isohexadecanoyllipoteichoic acid (n=24), linked, unsubstituted + 24 UDP-N-acetyl-alpha-D-glucosamine(2-) <-> 24 H+ + Isohexadecanoyllipoteichoic acid (n=24), linked, N-acetyl-D-glucosamine + 24 UDP in the cytosol. isohexadecanoyl-lipoteichoic acid synthesis (n=24), linked, N-acetylglucosamine substituted (EC 2.7.8.-), encoded by JQ45_RS02590.
- H+ + NADPH + UDP-N-acetyl-3-O-(1-carboxyvinyl)-D-glucosamine -> NADP+ + UDP-N-acetylmuramate in the cytosol. UDP-N-acetylenolpyruvoylglucosamine reductase (EC 1.1.1.158), encoded by JQ45_RS08745.
- L-alanine + ATP + UDP-N-acetylmuramate -> ADP + H+ + phosphate + UDP-N-acetylmuramoyl-L-alanine in the cytosol. UDP-N-acetylmuramoyl-L-alanine synthetase (EC 6.3.2.8), encoded by JQ45_RS04465.
- ATP + D-Glutamate + UDP-N-acetylmuramoyl-L-alanine -> ADP + H+ + phosphate + UDP-N-acetylmuramoyl-L-alanyl-D-glutamate in the cytosol. UDP-N-acetylmuramoyl-L-alanyl-D-glutamate synthetase (EC 6.3.2.9), encoded by JQ45_RS04480.
- meso-2,6-Diaminoheptanedioate + ATP + UDP-N-acetylmuramoyl-L-alanyl-D-glutamate -> ADP + H+ + phosphate + UDP-N-acetylmuramoyl-L-alanyl-D-gamma-glutamyl-meso-2,6-diaminopimelate in the cytosol. UDP-N-acetylmuramoyl-L-alanyl-D-glutamyl-meso-2,6-diaminopimelate synthetase (EC 6.3.2.13), encoded by JQ45_RS04495.
- D-Alanyl-D-alanine + ATP + UDP-N-acetylmuramoyl-L-alanyl-D-gamma-glutamyl-meso-2,6-diaminopimelate -> ADP + H+ + phosphate + UDP-N-acetylmuramoyl-L-alanyl-D-glutamyl-meso-2,6-diaminopimeloyl-D-alanyl-D-alanine in the cytosol. UDP-N-acetylmuramoyl-L-alanyl-D-glutamyl-meso-2,6-diaminopimeloyl-D-alanyl-D-alanine synthetase (EC 6.3.2.15), no gene assigned.
- Farnesyl diphosphate + 8 Isopentenyl diphosphate -> 8 Diphosphate + Undecaprenyl diphosphate in the cytosol. Undecaprenyl diphosphate synthase (EC 2.5.1.31), no gene assigned.